AGORA2 Haemophilus pittmaniae HK 85: genome-scale metabolic model of Haemophilus pittmaniae HK 85 (version 2.01)
AGORA2 reconstructs the metabolism of human-associated microbes: drafts from KBase/ModelSEED refined with the DEMETER pipeline (Heinken et al. 2023, PMID 36658342).

The model has 1185 reactions, 1108 metabolites and 392 genes. Metabolites by compartment: cytoplasm 862, extracellular 123, periplasm 123.
Reactions are grouped by the subsystem they have in other AGORA2 strains.

Subsystems (reactions, genes):
- Transport, periplasmatic: 250, 0
- Glycerophospholipid metabolism: 180, 17
- Exchange/demand reaction: 128, 78
- Fatty acid synthesis: 102, 6
- Nucleotide interconversion: 48, 23
- Cell wall biosynthesis: 35, 17
- Lipopolysaccharide biosynthesis: 31, 12
- Ubiquinone and other terpenoid-quinone biosynthesis: 21, 6
- Valine, leucine, and isoleucine metabolism: 20, 12
- Glycolysis/gluconeogenesis: 20, 16
- Folate metabolism: 18, 11
- Peptide metabolism: 18, 5
- Respiration: 18, 6
- Pyrimidine synthesis: 18, 12
- Pentose phosphate pathway: 16, 10
- Pyruvate metabolism: 15, 14
- Methionine and cysteine metabolism: 14, 11
- Terpenoid backbone biosynthesis: 14, 6
- Arginine and proline metabolism: 12, 10
- Glycine, serine, alanine, and threonine metabolism: 11, 10
- Citric acid cycle: 11, 7
- Vitamin B2 metabolism: 10, 8
- Phenylalanine metabolism: 10, 10
- Purine synthesis: 9, 8
- NAD metabolism: 9, 5
- Aminosugar metabolism: 8, 8
- Tryptophan metabolism: 8, 6
- Histidine metabolism: 8, 7
- Purine catabolism: 7, 5
- Vitamin B12 metabolism: 7, 2
- CoA synthesis: 7, 3
- Alanine and aspartate metabolism: 7, 6
- Starch and sucrose metabolism: 7, 3
- Pyrimidine catabolism: 6, 4
- Lysine metabolism: 6, 5
- Galactose metabolism: 6, 5
- Drug metabolism: 5, 2
- Glutamate metabolism: 5, 3
- Nucleotide salvage pathway: 4, 4
- Cholesterol metabolism: 4, 3
- Heme synthesis: 4, 4
- Sulfur metabolism: 4, 4
- Urea cycle: 3, 2
- Glutathione metabolism: 3, 7
- Biotin metabolism: 3, 4
- Vitamin B6 metabolism: 3, 2
- Glyoxylate and dicarboxylate metabolism: 3, 4
- Fructose and mannose metabolism: 3, 2
- Inositol phosphate metabolism: 3, 1
- Tyrosine metabolism: 3, 4
- Propanoate metabolism: 2, 4
- Fatty acid oxidation: 2, 2
- Nucleotide sugar metabolism: 2, 1
- tRNA Charging: 2, 2
- ROS detoxification: 2, 3
- Heparan sulfate degradation: 1, 1
- Tetrahydrobiopterin metabolism: 1, 1
- Miscellaneous: 1, 2
- Nitrogen metabolism: 1, 1
- Oxidative phosphorylation: 1, 1
- Lipoate metabolism: 1, 1
- Thiamine metabolism: 1, 1
- Pentose and glucuronate interconversions: 1, 1
- Unassigned: 1, 1
- Reactions with no subsystem: 1, 0